Pyrroloquinoline quinone biosynthesis in Paraburkholderia eburnea

Class: Cofactor biosynthesis. Proteins placed by automatic annotation (unreviewed entries).

Member: pyrroloquinoline-quinone synthase (EC 1.3.3.11). Genes: pqqC (B0G62_11739, A0A2S4LZ69)
  6-(2-amino-2-carboxyethyl)-7,8-dioxo-1,2,3,4,7,8-hexahydroquinoline-2,4-dicarboxylate + 3 O2 = pyrroloquinoline quinone + 2 H2O2 + 2 H2O + H(+) [RHEA:10692]
Member: PqqA peptide cyclase (EC 1.21.98.4). Genes: pqqE (B0G62_11737, A0A2S4LYW9)
  [PQQ precursor protein] + S-adenosyl-L-methionine = E-Y cross-linked-[PQQ precursor protein] + 5'-deoxyadenosine + L-methionine + H(+) [RHEA:56836]
Other members. Genes: pqqD (B0G62_11738, A0A2S4LYY2), pqqB (B0G62_11740, A0A2S4LYY3)
